Organism: Caulobacter radicis. Proteins placed by automatic annotation (unreviewed entries).

Sub-pathway: D-glyceraldehyde 3-phosphate and glycerone phosphate from D-glucose
Step 2 of 4: glucose-6-phosphate isomerase (EC 5.3.1.9). Genes: pgi (DDF65_20920, A0A2T9J1V2)
  alpha-D-glucose 6-phosphate = beta-D-fructose 6-phosphate [RHEA:11816]
Step 4 of 4: fructose-bisphosphate aldolase (EC 4.1.2.13). Genes: DDF65_13200 (A0A2T9JRT4)
  beta-D-fructose 1,6-bisphosphate = D-glyceraldehyde 3-phosphate + dihydroxyacetone phosphate [RHEA:14729]

Sub-pathway: D-glyceraldehyde 3-phosphate from glycerone phosphate
Step 1 of 1: triose-phosphate isomerase (EC 5.3.1.1). Genes: tpiA (DDF65_07255, A0A2T9JNN5)
  D-glyceraldehyde 3-phosphate = dihydroxyacetone phosphate [RHEA:18585]

Sub-pathway: pyruvate from D-glyceraldehyde 3-phosphate
Step 2 of 5: phosphoglycerate kinase (EC 2.7.2.3). Genes: pgk (DDF65_13195, A0A2T9JDB4)
  (2R)-3-phosphoglycerate + ATP = (2R)-3-phospho-glyceroyl phosphate + ADP [RHEA:14801]
Step 3 of 5: phosphoglycerate mutase (2,3-diphosphoglycerate-dependent) (EC 5.4.2.11); phosphoglycerate mutase (2,3-diphosphoglycerate-independent) (EC 5.4.2.12). Genes: gpmA (DDF65_24130, A0A2T9K050)
  (2R)-2-phosphoglycerate = (2R)-3-phosphoglycerate [RHEA:15901]
Step 4 of 5: phosphopyruvate hydratase (EC 4.2.1.11). Genes: eno (DDF65_07285, A0A2T9JNP8)
  (2R)-2-phosphoglycerate = phosphoenolpyruvate + H2O [RHEA:10164]
Step 5 of 5: pyruvate kinase (EC 2.7.1.40). Genes: pyk (DDF65_14715, A0A2T9JB96)
  pyruvate + ATP = phosphoenolpyruvate + ADP + H(+) [RHEA:18157]

Pathway: glycolysis (carbohydrate degradation) in Caulobacter radicis.
